One subsystem of EMBL GEMs Halanaerobium saccharolyticum subsp saccharolyticum DSM 6643 type strain DSM 6643, a genome-scale metabolic model of Halanaerobium saccharolyticum subsp saccharolyticum DSM 6643 type strain DSM 6643: 90 reactions and 45 genes.
The model file names no subsystems; reactions are grouped by the subsystem or pathway that their identifiers have in BiGG, VMH, KEGG or MetaCyc, so a group may be only a fragment of its pathway.

1. 1,2 diacylglycerol transport via flipping (periplasm to cytoplasm, n-C12:0)
   1,2-Diacyl-sn-glycerol (didodecanoyl, n-C12:0) [periplasm] => 1,2-Diacyl-sn-glycerol (didodecanoyl, n-C12:0) [cytosol]

2. 1,2 diacylglycerol transport via flipping (periplasm to cytoplasm, n-C14:0)
   1,2-Diacyl-sn-glycerol (ditetradecanoyl, n-C14:0) [periplasm] => 1,2-Diacyl-sn-glycerol (ditetradecanoyl, n-C14:0) [cytosol]

3. 1,2 diacylglycerol transport via flipping (periplasm to cytoplasm, n-C14:1)
   1,2-Diacyl-sn-glycerol (ditetradec-7-enoyl, n-C14:1) [periplasm] => 1,2-Diacyl-sn-glycerol (ditetradec-7-enoyl, n-C14:1) [cytosol]

4. 1,2 diacylglycerol transport via flipping (periplasm to cytoplasm, n-C16:0)
   1,2-Diacyl-sn-glycerol (dihexadecanoyl, n-C16:0) [periplasm] => 1,2-Diacyl-sn-glycerol (dihexadecanoyl, n-C16:0) [cytosol]

5. 1,2 diacylglycerol transport via flipping (periplasm to cytoplasm, n-C16:1)
   1,2-Diacyl-sn-glycerol (dihexadec-9-enoyl, n-C16:1) [periplasm] => 1,2-Diacyl-sn-glycerol (dihexadec-9-enoyl, n-C16:1) [cytosol]

6. 1,2 diacylglycerol transport via flipping (periplasm to cytoplasm, n-C18:0)
   1,2-Diacyl-sn-glycerol (dioctadecanoyl, n-C18:0) [periplasm] => 1,2-Diacyl-sn-glycerol (dioctadecanoyl, n-C18:0) [cytosol]

7. 1,2 diacylglycerol transport via flipping (periplasm to cytoplasm, n-C18:1)
   1,2-Diacyl-sn-glycerol (dioctadec-11-enoyl, n-C18:1) [periplasm] => 1,2-Diacyl-sn-glycerol (dioctadec-11-enoyl, n-C18:1) [cytosol]

8. 1,3-propanediol transporter (facilitated diffusion, periplasm)
   1,3-Propanediol [periplasm] <=> 1,3-Propanediol [cytosol]

9. 2-Acyl-sn-glycero-3-phosphoethanolamine (n-C12:0) transporter via facilitated diffusion (periplasm)
   2-Acyl-sn-glycero-3-phosphoethanolamine (n-C12:0) [periplasm] => 2-Acyl-sn-glycero-3-phosphoethanolamine (n-C12:0) [cytosol]

10. 2-Acyl-sn-glycero-3-phosphoethanolamine (n-C14:0) transporter via facilitated diffusion (periplasm)
   2-Acyl-sn-glycero-3-phosphoethanolamine (n-C14:0) [periplasm] => 2-Acyl-sn-glycero-3-phosphoethanolamine (n-C14:0) [cytosol]

11. 2-Acyl-sn-glycero-3-phosphoethanolamine (n-C14:1) transporter via facilitated diffusion (periplasm)
   2-Acyl-sn-glycero-3-phosphoethanolamine (n-C14:1) [periplasm] => 2-Acyl-sn-glycero-3-phosphoethanolamine (n-C14:1) [cytosol]

12. 2-Acyl-sn-glycero-3-phosphoethanolamine (n-C16:0) transporter via facilitated diffusion (periplasm)
   2-Acyl-sn-glycero-3-phosphoethanolamine (n-C16:0) [periplasm] => 2-Acyl-sn-glycero-3-phosphoethanolamine (n-C16:0) [cytosol]

13. 2-Acyl-sn-glycero-3-phosphoethanolamine (n-C18:0) transporter via facilitated diffusion (periplasm)
   2-Acyl-sn-glycero-3-phosphoethanolamine (n-C18:0) [periplasm] => 2-Acyl-sn-glycero-3-phosphoethanolamine (n-C18:0) [cytosol]

14. 2-Acyl-sn-glycero-3-phosphoethanolamine (n-C18:1) transporter via facilitated diffusion (periplasm)
   2-Acyl-sn-glycero-3-phosphoethanolamine (n-C18:1) [periplasm] => 2-Acyl-sn-glycero-3-phosphoethanolamine (n-C18:1) [cytosol]

15. 2-Acyl-sn-glycero-3-phosphoglycerol (n-C12:0) transporter via facilitated diffusion (periplasm)
   2-Acyl-sn-glycero-3-phosphoglycerol (n-C12:0) [periplasm] => 2-Acyl-sn-glycero-3-phosphoglycerol (n-C12:0) [cytosol]

16. 2-Acyl-sn-glycero-3-phosphoglycerol (n-C14:0) transporter via facilitated diffusion (periplasm)
   2-Acyl-sn-glycero-3-phosphoglycerol (n-C14:0) [periplasm] => 2-Acyl-sn-glycero-3-phosphoglycerol (n-C14:0) [cytosol]

17. 2-Acyl-sn-glycero-3-phosphoglycerol (n-C16:1) transporter via facilitated diffusion (periplasm)
   2-Acyl-sn-glycero-3-phosphoglycerol (n-C16:1) [periplasm] => 2-Acyl-sn-glycero-3-phosphoglycerol (n-C16:1) [cytosol]

18. 2-Acyl-sn-glycero-3-phosphoglycerol (n-C18:0) transporter via facilitated diffusion (periplasm)
   2-Acyl-sn-glycero-3-phosphoglycerol (n-C18:0) [periplasm] => 2-Acyl-sn-glycero-3-phosphoglycerol (n-C18:0) [cytosol]

19. 2-Acyl-sn-glycero-3-phosphoglycerol (n-C18:1) transporter via facilitated diffusion (periplasm)
   2-Acyl-sn-glycero-3-phosphoglycerol (n-C18:1) [periplasm] => 2-Acyl-sn-glycero-3-phosphoglycerol (n-C18:1) [cytosol]

20. 3OXOADPt LPAREN pp RPAREN
   H+ [periplasm] + 3-Oxoadipate [periplasm] <=> H+ [cytosol] + 3-Oxoadipate [cytosol]

21. N-Acetyl-D-glucosamine transport via PEP:Pyr PTS  (periplasm)
   Phosphoenolpyruvate [cytosol] + N-Acetyl-D-glucosamine [periplasm] => N-Acetyl-D-glucosamine 6-phosphate [cytosol] + Pyruvate [cytosol]
   Genes: (WP_005487104.1 and WP_005487885.1) or (WP_005487097.1 and WP_005487885.1 and WP_005488908.1)

22. Adenine transport via proton symport (reversible) (periplasm)
   Adenine [periplasm] + H+ [periplasm] <=> Adenine [cytosol] + H+ [cytosol]
   Genes: WP_005490364.1

23. L-alanine transport in via sodium symport (periplasm)
   L-Alanine [periplasm] + Sodium [periplasm] => L-Alanine [cytosol] + Sodium [cytosol]
   Genes: WP_005486902.1

24. L-arabinose transport via ABC system (periplasm), EC 3.6.3.17
   ATP [cytosol] + H2O [cytosol] + L-Arabinose [periplasm] => ADP [cytosol] + L-Arabinose [cytosol] + H+ [cytosol] + Phosphate [cytosol]
   Genes: WP_005487622.1 and WP_005487623.1 and WP_051056324.1

25. L-arabinose transport via proton symport (periplasm)
   L-Arabinose [periplasm] + H+ [periplasm] <=> L-Arabinose [cytosol] + H+ [cytosol]

26. L-aspartate transport in via proton symport (periplasm)
   L-Aspartate [periplasm] + H+ [periplasm] => L-Aspartate [cytosol] + H+ [cytosol]
   Genes: WP_040477493.1

27. Butanesulfonate transport via ABC system (periplasm)
   ATP [cytosol] + H2O [cytosol] + Butanesulfonate [periplasm] => ADP [cytosol] + Butanesulfonate [cytosol] + H+ [cytosol] + Phosphate [cytosol]
   Genes: WP_005487447.1 and WP_005487449.1 and WP_005487451.1

28. Choline transport via ABC system (periplasm)
   ATP [cytosol] + H2O [cytosol] + Choline [periplasm] => ADP [cytosol] + Choline [cytosol] + H+ [cytosol] + Phosphate [cytosol]
   Genes: WP_005487122.1 and WP_005487123.1 and WP_005487126.1

29. Chitobiose transport via PEP:Pyr PTS (periplasm)
   Phosphoenolpyruvate [cytosol] + N,N'-diacetylchitobiose [periplasm] => Diacetylchitobiose-6-phosphate [cytosol] + Pyruvate [cytosol]
   Genes: WP_005488908.1

30. CO2 transporter via diffusion (periplasm)
   CO2 [periplasm] <=> CO2 [cytosol]
   Genes: none (spontaneous)

31. Ethanol reversible transport via diffusion (periplasm)
   Ethanol [periplasm] <=> Ethanol [cytosol]
   Genes: none (spontaneous)

32. Iron (II) transport via ABC system (GTP) (periplasm)
   GTP [cytosol] + H2O [cytosol] + Fe2+ [periplasm] => Fe2+ [cytosol] + GDP [cytosol] + H+ [cytosol] + Phosphate [cytosol]
   Genes: WP_005487575.1

33. Iron (III) transport via ABC system (GTP) (periplasm)
   GTP [cytosol] + H2O [cytosol] + Fe3+ [periplasm] => Fe3+ [cytosol] + GDP [cytosol] + H+ [cytosol] + Phosphate [cytosol]
   Genes: WP_005487575.1

34. D-fructose transport via PEP:Pyr PTS (periplasm)
   Phosphoenolpyruvate [cytosol] + D-Fructose [periplasm] => D-Fructose 1-phosphate [cytosol] + Pyruvate [cytosol]
   Genes: WP_005487885.1 and WP_005488237.1 and WP_005488908.1

35. Sn-glycerol-3-phosphoglycerol transport via ABC system (periplasm)
   ATP [cytosol] + H2O [cytosol] + Glycerophosphoglycerol [periplasm] => ADP [cytosol] + Glycerophosphoglycerol [cytosol] + H+ [cytosol] + Phosphate [cytosol]

36. D-galacturonate transport via proton symport, reversible (periplasm)
   D-Galacturonate [periplasm] + H+ [periplasm] <=> D-Galacturonate [cytosol] + H+ [cytosol]

37. D-glucose transport via ABC system (periplasm), EC 3.6.3.17
   ATP [cytosol] + H2O [cytosol] + D-Glucose [periplasm] => ADP [cytosol] + D-Glucose [cytosol] + H+ [cytosol] + Phosphate [cytosol]
   Genes: WP_005489434.1 and WP_005489435.1 and WP_005489438.1 and WP_005490121.1

38. D-glucuronate transport via proton symport, reversible (periplasm)
   D-Glucuronate [periplasm] + H+ [periplasm] <=> D-Glucuronate [cytosol] + H+ [cytosol]
   Genes: WP_005488271.1

39. L-glutamate transport via proton symport, reversible (periplasm)
   L-Glutamate [periplasm] + H+ [periplasm] <=> L-Glutamate [cytosol] + H+ [cytosol]
   Genes: WP_040477493.1

40. Glycerol transport via channel (periplasm)
   Glycerol [cytosol] <=> Glycerol [periplasm]
   Genes: none (spontaneous)

41. Glycine transport in via sodium symport (periplasm)
   Glycine [periplasm] + Sodium [periplasm] => Glycine [cytosol] + Sodium [cytosol]
   Genes: WP_005486902.1

42. H2O transport via diffusion (periplasm)
   H2O [periplasm] <=> H2O [cytosol]
   Genes: none (spontaneous)

43. Na+/myo-inositol symporter (periplasm)
   Myo-Inositol [periplasm] + Sodium [periplasm] => Myo-Inositol [cytosol] + Sodium [cytosol]
   Genes: WP_005487905.1

44. Isethionate transport via ABC system (periplasm)
   ATP [cytosol] + H2O [cytosol] + Isethionic acid [periplasm] => ADP [cytosol] + H+ [cytosol] + Isethionic acid [cytosol] + Phosphate [cytosol]
   Genes: (WP_005487151.1 and WP_005489485.1 and WP_005489489.1) or (WP_005487447.1 and WP_005487449.1 and WP_005487451.1)

45. KDO(2)-lipid IV A transport via ABC system (periplasm)
   ATP [cytosol] + H2O [cytosol] + KDO(2)-lipid IV(A) [cytosol] => ADP [cytosol] + H+ [cytosol] + Phosphate [cytosol] + KDO(2)-lipid IV(A) [periplasm]
   Genes: WP_005490396.1

46. Malate transport via proton symport (3 H) (periplasm)
   3 H+ [periplasm] + L-Malate [periplasm] => 3 H+ [cytosol] + L-Malate [cytosol]

47. Methanol reversible transport via diffusion (periplasm)
   Methanol [periplasm] <=> Methanol [cytosol]
   Genes: none (spontaneous)

48. Methanesulfonate transport via ABC system (periplasm)
   ATP [cytosol] + H2O [cytosol] + Methanesulfonate [periplasm] => ADP [cytosol] + H+ [cytosol] + Methanesulfonate [cytosol] + Phosphate [cytosol]
   Genes: (WP_005487151.1 and WP_005489485.1 and WP_005489489.1) or (WP_005487447.1 and WP_005487449.1 and WP_005487451.1)

49. Nitrate transport in via proton symport (periplasm)
   H+ [periplasm] + Nitrate [periplasm] => H+ [cytosol] + Nitrate [cytosol]

50. Oxalate:Formate antiporter (periplasm)
   Formate [cytosol] + Oxalate [periplasm] <=> Oxalate [cytosol] + Formate [periplasm]
   Genes: WP_005487410.1

51. Phosphatidate transport via ABC system (n-C12:0, periplasm)
   ATP [cytosol] + H2O [cytosol] + 1,2-didodecanoyl-sn-glycerol 3-phosphate [cytosol] => ADP [cytosol] + H+ [cytosol] + Phosphate [cytosol] + 1,2-didodecanoyl-sn-glycerol 3-phosphate [periplasm]
   Genes: WP_005490396.1

52. Phosphatidate transport via ABC system (n-C14:0, periplasm)
   ATP [cytosol] + H2O [cytosol] + 1,2-ditetradecanoyl-sn-glycerol 3-phosphate [cytosol] => ADP [cytosol] + H+ [cytosol] + Phosphate [cytosol] + 1,2-ditetradecanoyl-sn-glycerol 3-phosphate [periplasm]
   Genes: WP_005490396.1

53. Phosphatidate transport via ABC system (n-C14:1, periplasm)
   ATP [cytosol] + H2O [cytosol] + 1,2-ditetradec-7-enoyl-sn-glycerol 3-phosphate [cytosol] => ADP [cytosol] + H+ [cytosol] + Phosphate [cytosol] + 1,2-ditetradec-7-enoyl-sn-glycerol 3-phosphate [periplasm]
   Genes: WP_005490396.1

54. Phosphatidate transport via ABC system (n-C16:0, periplasm)
   ATP [cytosol] + H2O [cytosol] + 1,2-dihexadecanoyl-sn-glycerol 3-phosphate [cytosol] => ADP [cytosol] + H+ [cytosol] + Phosphate [cytosol] + 1,2-dihexadecanoyl-sn-glycerol 3-phosphate [periplasm]
   Genes: WP_005490396.1

55. Phosphatidate transport via ABC system (n-C16:1, periplasm)
   ATP [cytosol] + H2O [cytosol] + 1,2-dihexadec-9-enoyl-sn-glycerol 3-phosphate [cytosol] => ADP [cytosol] + H+ [cytosol] + Phosphate [cytosol] + 1,2-dihexadec-9-enoyl-sn-glycerol 3-phosphate [periplasm]
   Genes: WP_005490396.1

56. Phosphatidate transport via ABC system (n-C18:0, periplasm)
   ATP [cytosol] + H2O [cytosol] + 1,2-dioctadecanoyl-sn-glycerol 3-phosphate [cytosol] => ADP [cytosol] + H+ [cytosol] + Phosphate [cytosol] + 1,2-dioctadecanoyl-sn-glycerol 3-phosphate [periplasm]
   Genes: WP_005490396.1

57. Phosphatidate transport via ABC system (n-C18:1, periplasm)
   ATP [cytosol] + H2O [cytosol] + 1,2-dioctadec-11-enoyl-sn-glycerol 3-phosphate [cytosol] => ADP [cytosol] + H+ [cytosol] + Phosphate [cytosol] + 1,2-dioctadec-11-enoyl-sn-glycerol 3-phosphate [periplasm]
   Genes: WP_005490396.1

58. Phosphatidylethanolamine transport via ABC system (n-C12:0, periplasm)
   ATP [cytosol] + H2O [cytosol] + Phosphatidylethanolamine (didodecanoyl, n-C12:0) [cytosol] => ADP [cytosol] + H+ [cytosol] + Phosphate [cytosol] + Phosphatidylethanolamine (didodecanoyl, n-C12:0) [periplasm]
   Genes: WP_005489622.1 or WP_005490396.1

59. Phosphatidylethanolamine transport via ABC system (n-C14:0, periplasm)
   ATP [cytosol] + H2O [cytosol] + Phosphatidylethanolamine (ditetradecanoyl, n-C14:0) [cytosol] => ADP [cytosol] + H+ [cytosol] + Phosphate [cytosol] + Phosphatidylethanolamine (ditetradecanoyl, n-C14:0) [periplasm]
   Genes: WP_005490396.1

60. Phosphatidylethanolamine transport via ABC system (n-C14:1, periplasm)
   ATP [cytosol] + H2O [cytosol] + Phosphatidylethanolamine (ditetradec-7-enoyl, n-C14:1) [cytosol] => ADP [cytosol] + H+ [cytosol] + Phosphate [cytosol] + Phosphatidylethanolamine (ditetradec-7-enoyl, n-C14:1) [periplasm]
   Genes: WP_005490396.1

61. Phosphatidylethanolamine transport via ABC system (n-C16:0, periplasm)
   ATP [cytosol] + H2O [cytosol] + Phosphatidylethanolamine (dihexadecanoyl, n-C16:0) [cytosol] => ADP [cytosol] + H+ [cytosol] + Phosphate [cytosol] + Phosphatidylethanolamine (dihexadecanoyl, n-C16:0) [periplasm]
   Genes: WP_005489622.1 or WP_005490396.1

62. Phosphatidylethanolamine transport via ABC system (n-C18:0, periplasm)
   ATP [cytosol] + H2O [cytosol] + Phosphatidylethanolamine (dioctadecanoyl, n-C18:0) [cytosol] => ADP [cytosol] + H+ [cytosol] + Phosphate [cytosol] + Phosphatidylethanolamine (dioctadecanoyl, n-C18:0) [periplasm]
   Genes: WP_005489622.1 or WP_005490396.1

63. Phosphatidylethanolamine transport via ABC system (n-C18:1, periplasm)
   ATP [cytosol] + H2O [cytosol] + Phosphatidylethanolamine (dioctadec-11-enoyl, n-C18:1) [cytosol] => ADP [cytosol] + H+ [cytosol] + Phosphate [cytosol] + Phosphatidylethanolamine (dioctadec-11-enoyl, n-C18:1) [periplasm]
   Genes: WP_005489622.1 or WP_005490396.1

64. Phosphatidylglycerol transport via ABC system (n-C12:0, periplasm)
   ATP [cytosol] + H2O [cytosol] + Phosphatidylglycerol (didodecanoyl, n-C12:0) [cytosol] => ADP [cytosol] + H+ [cytosol] + Phosphate [cytosol] + Phosphatidylglycerol (didodecanoyl, n-C12:0) [periplasm]
   Genes: WP_005490396.1

65. Phosphatidylglycerol transport via ABC system (n-C14:0, periplasm)
   ATP [cytosol] + H2O [cytosol] + Phosphatidylglycerol (ditetradecanoyl, n-C14:0) [cytosol] => ADP [cytosol] + H+ [cytosol] + Phosphate [cytosol] + Phosphatidylglycerol (ditetradecanoyl, n-C14:0) [periplasm]
   Genes: WP_005490396.1

66. Phosphatidylglycerol transport via ABC system (n-C14:1, periplasm)
   ATP [cytosol] + H2O [cytosol] + Phosphatidylglycerol (ditetradec-7-enoyl, n-C14:1) [cytosol] => ADP [cytosol] + H+ [cytosol] + Phosphate [cytosol] + Phosphatidylglycerol (ditetradec-7-enoyl, n-C14:1) [periplasm]
   Genes: WP_005490396.1

67. Phosphatidylglycerol transport via ABC system (n-C16:0, periplasm)
   ATP [cytosol] + H2O [cytosol] + Phosphatidylglycerol (dihexadecanoyl, n-C16:0) [cytosol] => ADP [cytosol] + H+ [cytosol] + Phosphate [cytosol] + Phosphatidylglycerol (dihexadecanoyl, n-C16:0) [periplasm]
   Genes: WP_005490396.1

68. Phosphatidylglycerol transport via ABC system (n-C16:1, periplasm)
   ATP [cytosol] + H2O [cytosol] + Phosphatidylglycerol (dihexadec-9-enoyl, n-C16:1) [cytosol] => ADP [cytosol] + H+ [cytosol] + Phosphate [cytosol] + Phosphatidylglycerol (dihexadec-9-enoyl, n-C16:1) [periplasm]
   Genes: WP_005490396.1

69. Phosphatidylglycerol transport via ABC system (n-C18:0, periplasm)
   ATP [cytosol] + H2O [cytosol] + Phosphatidylglycerol (dioctadecanoyl, n-C18:0) [cytosol] => ADP [cytosol] + H+ [cytosol] + Phosphate [cytosol] + Phosphatidylglycerol (dioctadecanoyl, n-C18:0) [periplasm]
   Genes: WP_005490396.1

70. Phosphatidylglycerol transport via ABC system (n-C18:1, periplasm)
   ATP [cytosol] + H2O [cytosol] + Phosphatidylglycerol (dioctadec-11-enoyl, n-C18:1) [cytosol] => ADP [cytosol] + H+ [cytosol] + Phosphate [cytosol] + Phosphatidylglycerol (dioctadec-11-enoyl, n-C18:1) [periplasm]
   Genes: WP_005490396.1

71. Phosphatidylglycerophosphate transport via ABC system (n-C12:0, periplasm)
   ATP [cytosol] + H2O [cytosol] + Phosphatidylglycerophosphate (didodecanoyl, n-C12:0) [cytosol] => ADP [cytosol] + H+ [cytosol] + Phosphate [cytosol] + Phosphatidylglycerophosphate (didodecanoyl, n-C12:0) [periplasm]
   Genes: WP_005489622.1 or WP_005490396.1

72. Phosphatidylglycerophosphate transport via ABC system (n-C14:0, periplasm)
   ATP [cytosol] + H2O [cytosol] + Phosphatidylglycerophosphate (ditetradecanoyl, n-C14:0) [cytosol] => ADP [cytosol] + H+ [cytosol] + Phosphate [cytosol] + Phosphatidylglycerophosphate (ditetradecanoyl, n-C14:0) [periplasm]
   Genes: WP_005490396.1

73. Phosphatidylglycerophosphate transport via ABC system (n-C14:1, periplasm)
   ATP [cytosol] + H2O [cytosol] + Phosphatidylglycerophosphate (ditetradec-7-enoyl, n-C14:1) [cytosol] => ADP [cytosol] + H+ [cytosol] + Phosphate [cytosol] + Phosphatidylglycerophosphate (ditetradec-7-enoyl, n-C14:1) [periplasm]
   Genes: WP_005490396.1

74. Phosphatidylglycerophosphate transport via ABC system (n-C16:0, periplasm)
   ATP [cytosol] + H2O [cytosol] + Phosphatidylglycerophosphate (dihexadecanoyl, n-C16:0) [cytosol] => ADP [cytosol] + H+ [cytosol] + Phosphate [cytosol] + Phosphatidylglycerophosphate (dihexadecanoyl, n-C16:0) [periplasm]
   Genes: WP_005489622.1 or WP_005490396.1

75. Phosphatidylglycerophosphate transport via ABC system (n-C16:1, periplasm)
   ATP [cytosol] + H2O [cytosol] + Phosphatidylglycerophosphate (dihexadec-9-enoyl, n-C16:1) [cytosol] => ADP [cytosol] + H+ [cytosol] + Phosphate [cytosol] + Phosphatidylglycerophosphate (dihexadec-9-enoyl, n-C16:1) [periplasm]
   Genes: WP_005489622.1 or WP_005490396.1

76. Phosphatidylglycerophosphate transport via ABC system (n-C18:0, periplasm)
   ATP [cytosol] + H2O [cytosol] + Phosphatidylglycerophosphate (dioctadecanoyl, n-C18:0) [cytosol] => ADP [cytosol] + H+ [cytosol] + Phosphate [cytosol] + Phosphatidylglycerophosphate (dioctadecanoyl, n-C18:0) [periplasm]
   Genes: WP_005489622.1 or WP_005490396.1

77. Phosphatidylglycerophosphate transport via ABC system (n-C18:1, periplasm)
   ATP [cytosol] + H2O [cytosol] + Phosphatidylglycerophosphate (dioctadec-11-enoyl, n-C18:1) [cytosol] => ADP [cytosol] + H+ [cytosol] + Phosphate [cytosol] + Phosphatidylglycerophosphate (dioctadec-11-enoyl, n-C18:1) [periplasm]
   Genes: WP_005489622.1 or WP_005490396.1

78. Inorganic diphosphatase (one proton translocation) (periplasm), EC 3.6.1.1
   H2O [cytosol] + Diphosphate [cytosol] => 2 Phosphate [cytosol] + H+ [periplasm]
   Genes: WP_005489800.1

79. Na+/Propionate symporter (periplasm)
   Sodium [periplasm] + Propionate (n-C3:0) [periplasm] => Sodium [cytosol] + Propionate (n-C3:0) [cytosol]
   Genes: WP_005487408.1

80. L-proline transport via ABC system (periplasm)
   ATP [cytosol] + H2O [cytosol] + L-Proline [periplasm] => ADP [cytosol] + H+ [cytosol] + Phosphate [cytosol] + L-Proline [cytosol]
   Genes: (WP_005487122.1 and WP_005487123.1 and WP_005487126.1) or (WP_005489487.1 and WP_005490449.1 and WP_005490450.1)

81. Na+/Proline-L symporter (periplasm)
   Sodium [periplasm] + L-Proline [periplasm] => Sodium [cytosol] + L-Proline [cytosol]
   Genes: WP_005487408.1

82. Putrescine transport via ABC system (periplasm), EC 3.6.3.31
   ATP [cytosol] + H2O [cytosol] + Putrescine [periplasm] => ADP [cytosol] + H+ [cytosol] + Phosphate [cytosol] + Putrescine [cytosol]
   Genes: WP_005488994.1

83. D-ribose transport via ABC system (periplasm), EC 3.6.3.17
   ATP [cytosol] + H2O [cytosol] + D-Ribose [periplasm] => ADP [cytosol] + H+ [cytosol] + Phosphate [cytosol] + D-Ribose [cytosol]
   Genes: WP_005487216.1 and WP_005487217.1 and WP_005487218.1 and WP_005487219.1

84. L-serine reversible transport via proton symport (periplasm)
   H+ [periplasm] + L-Serine [periplasm] <=> H+ [cytosol] + L-Serine [cytosol]

85. L-serine via sodium symport (periplasm)
   Sodium [periplasm] + L-Serine [periplasm] => Sodium [cytosol] + L-Serine [cytosol]
   Genes: WP_005487439.1

86. L-threonine  via sodium symport (periplasm)
   Sodium [periplasm] + L-Threonine [periplasm] => Sodium [cytosol] + L-Threonine [cytosol]
   Genes: WP_005487439.1

87. L-cysteine export via ABC system (cytoplasm to periplasm), EC 3.6.3.21
   ATP [cytosol] + L-Cysteine [cytosol] + H2O [cytosol] => ADP [cytosol] + H+ [cytosol] + Phosphate [cytosol] + L-Cysteine [periplasm]

88. L-cysteine uptake via ABC system (periplasm), EC 3.6.3.21
   ATP [cytosol] + H2O [cytosol] + L-Cysteine [periplasm] => ADP [cytosol] + L-Cysteine [cytosol] + H+ [cytosol] + Phosphate [cytosol]
   Genes: WP_005489013.1 and WP_005489014.1 and WP_084815727.1

89. D-arabinose transport via ABC system (periplasm)
   ATP [cytosol] + H2O [cytosol] + D Arabinose [periplasm] => ADP [cytosol] + H+ [cytosol] + Phosphate [cytosol] + D Arabinose [cytosol]
   Genes: WP_005487622.1 and WP_005487623.1 and WP_051056324.1

90. D-arabinose transport via proton antiport (periplasm)
   H+ [periplasm] + D Arabinose [cytosol] => H+ [cytosol] + D Arabinose [periplasm]
   Genes: WP_005487214.1

Genes: WP_005487104.1, WP_005487885.1, WP_005487097.1, WP_005488908.1, WP_005490364.1, WP_005486902.1, WP_005487622.1, WP_005487623.1, WP_051056324.1, WP_040477493.1, WP_005487447.1, WP_005487449.1, WP_005487451.1, WP_005487122.1, WP_005487123.1, WP_005487126.1, WP_005489013.1, WP_005489014.1, WP_084815727.1, WP_005487214.1, WP_005487575.1, WP_005488237.1, WP_005489434.1, WP_005489435.1, WP_005489438.1, WP_005490121.1, WP_005488271.1, WP_005487905.1, WP_005487151.1, WP_005489485.1, WP_005489489.1, WP_005490396.1, WP_005487410.1, WP_005489622.1, WP_005489800.1, WP_005487408.1, WP_005489487.1, WP_005490449.1, WP_005490450.1, WP_005488994.1, WP_005487216.1, WP_005487217.1, WP_005487218.1, WP_005487219.1, WP_005487439.1

Subsystem: Transport, Inner Membrane